A KEGG organism pathway
Organism: Pseudogemmatithrix spongiicola (Prokaryotes > Bacteria > Gemmatimonadota > Pseudogemmatithrix)
Projected from a reference pathway through KEGG orthologs, so not all of it need apply to this organism.
Only part of this genome's gene assignments is listed here.

Reaction sequence 1 (genes listed for only part of it)
1. UDP-N-acetyl-alpha-D-glucosamine => UDP-3-O-(3-hydroxytetradecanoyl)-N-acetylglucosamine. (3R)-3-Hydroxytetradecanoyl-[acyl-carrier protein] + UDP-N-acetyl-alpha-D-glucosamine <=> Acyl-carrier protein + UDP-3-O-(3-hydroxytetradecanoyl)-N-acetylglucosamine (R04567, EC 2.3.1.129). Catalysed by UDP-N-acetylglucosamine acyltransferase: lpxA (Strain318_001424).
2. UDP-3-O-(3-hydroxytetradecanoyl)-N-acetylglucosamine => UDP-3-O-(3-hydroxytetradecanoyl)-D-glucosamine. Reaction R04587.
3. UDP-3-O-(3-hydroxytetradecanoyl)-D-glucosamine => UDP-2,3-bis(3-hydroxytetradecanoyl)glucosamine. UDP-3-O-(3-hydroxytetradecanoyl)-D-glucosamine + (3R)-3-Hydroxytetradecanoyl-[acyl-carrier protein] <=> UDP-2,3-bis(3-hydroxytetradecanoyl)glucosamine + Acyl-carrier protein (R04550, EC 2.3.1.191). Catalysed by UDP-3-O-[3-hydroxymyristoyl] glucosamine N-acyltransferase: lpxD (Strain318_001422).
4. UDP-2,3-bis(3-hydroxytetradecanoyl)glucosamine => Lipid X. UDP-2,3-bis(3-hydroxytetradecanoyl)glucosamine + H2O <=> UMP + Lipid X (R04549, EC 3.6.1.54). Catalysed by UDP-2,3-diacylglucosamine hydrolase: Strain318_001395.
5. UDP-2,3-bis(3-hydroxytetradecanoyl)glucosamine + Lipid X => Lipid A disaccharide. UDP-2,3-bis(3-hydroxytetradecanoyl)glucosamine + Lipid X <=> UDP + Lipid A disaccharide (R04606, EC 2.4.1.182). Catalysed by lipid-A-disaccharide synthase: lpxB (Strain318_001426).
6. Lipid A disaccharide => 2,3,2'3'-Tetrakis(3-hydroxytetradecanoyl)-D-glucosaminyl-1,6-beta-D-glucosamine 1,4'-bisphosphate. ATP + Lipid A disaccharide <=> ADP + 2,3,2'3'-Tetrakis(3-hydroxytetradecanoyl)-D-glucosaminyl-1,6-beta-D-glucosamine 1,4'-bisphosphate (R04657, EC 2.7.1.130). Catalysed by tetraacyldisaccharide 4'-kinase: lpxK (Strain318_001428).
7. 2,3,2'3'-Tetrakis(3-hydroxytetradecanoyl)-D-glucosaminyl-1,6-beta-D-glucosamine 1,4'-bisphosphate => 3-Deoxy-D-manno-octulosonyl-lipid IV(A). Reaction R04658.
8. 3-Deoxy-D-manno-octulosonyl-lipid IV(A) => KDO2-lipid IVA. Reaction R05074.
9. KDO2-lipid IVA => Lauroyl-KDO2-lipid IV(A). Reaction R05146.
10. Lauroyl-KDO2-lipid IV(A) => KDO2-lipid A. Reaction R05075.

The pathway described above: Lipopolysaccharide biosynthesis - Pseudogemmatithrix spongiicola
KEGG pathway pspc00540
Class: Metabolism > Glycan biosynthesis and metabolism

Lipopolysaccharide (LPS) is the major component of the outer membrane of Gram-negative bacteria consisting of three domains: a hydrophobic anchor called lipid A, a non-repeating core oligosaccharide (OS) and a repetitive glycan polymer called O-antigen or O-polysaccharide (O-PS). The enzymes for the biosynthesis of lipid A are well conserved among Gram-negative bacterial species. The core OS connecting lipid A with O-antigen is divided into inner and outer parts. Five core types, K-12 and R1-R4, are identified in Escherichia coli, with the common inner part composed of Kdo (ketodeoxyoctulosonic acid) and Hep (heptose) residues and the outer part made of various sugar residues. O-antigen is the most variable part used for serotyping of pathogenic Escherichia coli, where about 170 types are known. All three domains are involved in toxicity, pathogenicity, antimicrobial resistance and other activities.
